Photosystem I in Mycolicibacterium smegmatis MC2 155

Genome GCF_000015005.1 (Actinomycetota); 1 of 17 orthologous groups present.

- PsaC, Photosystem I reaction center iron-sulfur center subunit VII, PsaC (COG5703): MSMEG_RS26660 (WP_011730602.1, 133 aa)
Not found in this genome: PsaA (COG5701), PsaB (COG5702), PsaD (COG5704), PsaE (COG5705), PsaF (COG5706), PsaI (COG5707), PsaJ (COG5708), PsaK (COG5709), PsaL (COG5710), PsaM (COG5711), Ycf4 (COG5712), Ycf3 (COG5713), Ycf37 (COG5714), Ycf33 (COG5715), LHCA5 (COG5743), PsaX (COG5745)
